Fatty acid beta-oxidation in Punica granatum

Class: Lipid metabolism. Proteins placed by automatic annotation (unreviewed entries).

Member: enoyl-CoA hydratase (EC 4.2.1.17); 3-hydroxybutyryl-CoA epimerase (EC 5.1.2.3); Delta(3)-Delta(2)-enoyl-CoA isomerase (EC 5.3.3.8). Genes: CRG98_033272 (A0A2I0IQQ8), LOC116195230 (A0A6P8CF49), LOC116199962 (A0A6P8CRP7), LOC116208343 (A0A6P8DJR8)
  a (3S)-3-hydroxyacyl-CoA = a (2E)-enoyl-CoA + H2O [RHEA:16105]
  a 4-saturated-(3S)-3-hydroxyacyl-CoA = a (3E)-enoyl-CoA + H2O [RHEA:20724]
  (3S)-3-hydroxybutanoyl-CoA = (3R)-3-hydroxybutanoyl-CoA [RHEA:21760]
  a (3E)-enoyl-CoA = a 4-saturated (2E)-enoyl-CoA [RHEA:45228]
  a (3Z)-enoyl-CoA = a 4-saturated (2E)-enoyl-CoA [RHEA:45900]
Other members. Genes: CDL15_Pgr009888 (A0A218WW83), LOC116211966 (A0A6P8E4H6)
